Glycerol degradation via glycerol kinase pathway in Actinopolyspora alba

Class: Polyol metabolism. Proteins placed by automatic annotation (unreviewed entries).

Sub-pathway: sn-glycerol 3-phosphate from glycerol
Step 1 of 1: glycerol kinase (EC 2.7.1.30). Genes: glpK (SAMN04487819_110117, A0A1I1Z7L7)
  glycerol + ATP = sn-glycerol 3-phosphate + ADP + H(+) [RHEA:21644]
